Organism: Homo sapiens

Components:
- RNF144A (E3 ubiquitin-protein ligase RNF144A, UniProt P50876)
- NAE1 (NEDD8-activating enzyme E1 regulatory subunit, UniProt Q13564)
- GTF2IRD2 (General transcription factor II-I repeat domain-containing protein 2A, UniProt Q86UP8)
- VSTM2A (V-set and transmembrane domain-containing protein 2A, UniProt Q8TAG5)
- UBA3 (NEDD8-activating enzyme E1 catalytic subunit, UniProt Q8TBC4)

hu.MAP: huMAP3_11227.1
Evidence: machine learning method evidence used in automatic assertion (ECO:0008004)

Complex: Predicted complex GTF2IRD2-NAE1-RNF144A-UBA3 and others
Complex Portal accession: CPX-11535